MapMan bin: Vesicle trafficking > vesicle tethering > GARP/EARP complexes > component *(VPS51/UNH)
Species: Solanum tuberosum
Database: MapMan bin assignment (Mercator4 v7, UniTato)
Identifier: 22.7.8.1
Parent bin: Vesicle trafficking > vesicle tethering > GARP/EARP complexes

Genes assigned to this bin (2):
- Soltu.DM.01G024820
- Soltu.DM.06G000130
